MED16: predicted functional interactions
Reactome functional interaction network. Organism: Homo sapiens.

MED16 has a predicted functional interaction (classifier score) with CCNH (0.94), CDC5L (0.89), CDK9 (0.90), DPF2 (0.91), ERCC2 (0.94), ERCC3 (0.91), GTF2A1 (0.96), GTF2A2 (0.96), GTF2B (0.98), GTF2E1 (0.96), GTF2E2 (0.98), GTF2F1 (0.96), GTF2F2 (0.96), GTF2H1 (0.91), GTF2H2 (0.94), GTF2H3 (0.91), GTF2H4 (0.91), GTF2H5 (0.91), HNRNPD (0.91), KAT2A (0.94), MED12L (0.91), MNAT1 (0.91), MRGBP (0.92), POLR2A (0.96), POLR2B (0.96), POLR2C (0.96), POLR2D (0.96), POLR2E (0.94), POLR2F (0.94), POLR2G (0.94), POLR2H (0.91), POLR2I (0.91), POLR2J (0.91), POLR2K (0.91), POLR2L (0.91), SMARCC1 (0.90), SUPT3H (0.96), SUPT7L (0.89), TADA2A (0.94), TAF1 (0.89), TAF10 (0.89), TAF11 (0.91), TAF12 (0.96), TAF13 (0.96), TAF2 (0.93), TAF4 (0.91), TAF6 (0.91), TAF7 (0.89), TAF8 (0.91), TCEA2 (0.92), TP53 (0.91), TRRAP (0.94).